# minor CHO metabolism > raffinose family > raffinose synthases > putative

Organism: Eucalyptus grandis
Source: MapMan bin assignment (MapMan 3, Phytozome 201)

Genes assigned to this bin (5):
EUGRSUZ_L03032, LOC104417362, LOC104434249, LOC104445147, LOC104448535

Identifier: 3.1.2.2
Parent bin: minor CHO metabolism > raffinose family > raffinose synthases
